EMBL GEMs Alloscardovia criceti DSM 17774: Cofactor and Prosthetic Group Biosynthesis
Organism: Alloscardovia criceti DSM 17774
49 reactions and 32 genes.
The model file names no subsystems; reactions are grouped by the subsystem or pathway that their identifiers have in BiGG, VMH, KEGG or MetaCyc, so a group may be only a fragment of its pathway.

- 4-amino-4-deoxychorismate → 4-Aminobenzoate + H+ + Pyruvate in the cytosol. 4-aminobenzoate synthase (EC 4.1.3.38), encoded by WP_018143762.1.
- Chorismate → 4-Hydroxybenzoate + Pyruvate in the cytosol. Chorismate pyruvate lyase (EC 4.1.3.40), no gene assigned.
- 4-Hydroxybenzoate + All-trans-Octaprenyl diphosphate → 3-Octaprenyl-4-hydroxybenzoate + Diphosphate in the cytosol. Hydroxybenzoate octaprenyltransferase (EC 2.5.1.39), no gene assigned.
- 3-Octaprenyl-4-hydroxybenzoate + H+ → 2-Octaprenylphenol + CO2 in the cytosol. Octaprenyl-hydroxybenzoate decarboxylase (EC 4.1.1.98), no gene assigned.
- 2-Octaprenylphenol + 0.5 O2 → 2-Octaprenyl-6-hydroxyphenol in the cytosol. 2-Octaprenylphenol hydroxylase, no gene assigned.
- ATP + Dihydropteroate + L-Glutamate → ADP + 7,8-Dihydrofolate + H+ + Phosphate in the cytosol. Dihydrofolate synthase (EC 6.3.2.17), encoded by WP_018143851.1.
- 7,8-Dihydrofolate + H+ + NADPH ⇌ NADP+ + 5,6,7,8-Tetrahydrofolate in the cytosol. Dihydrofolate reductase (EC 1.5.1.3), encoded by WP_018143233.1.
- Oxidized glutathione + H+ + NADPH ⇌ 2 Reduced glutathione + NADP+ in the cytosol. Glutathione oxidoreductase (EC 1.8.1.7), encoded by WP_018143492.1.
- GTP + H2O → 2-Amino-4-hydroxy-6-(erythro-1,2,3-trihydroxypropyl)dihydropteridine triphosphate + Formate + H+ in the cytosol. GTP cyclohydrolase I (EC 3.5.4.16), encoded by WP_018143221.1.
- 2-Amino-4-hydroxy-6-(erythro-1,2,3-trihydroxypropyl)dihydropteridine triphosphate + H2O → Dihydroneopterin monophosphate + H+ + Diphosphate in the cytosol. Dihydroneopterin triphosphate pyrophosphatase (EC 3.6.1.67), encoded by WP_018143215.1 or WP_018143787.1 or WP_083907388.1.
- Dihydroneopterin monophosphate + H2O → Dihydroneopterin + Phosphate in the cytosol. Dihydroneopterin monophosphate dephosphorylase (EC 3.6.1.-), encoded by WP_018143787.1 or WP_083907388.1.
- ATP + GTP → AMP + Guanosine 3'-diphosphate 5'-triphosphate + H+ in the cytosol. GTP diphosphokinase (EC 2.7.6.5), encoded by WP_018143596.1 or WP_018143622.1.
- Guanosine 3'-diphosphate 5'-triphosphate + H2O → GTP + Diphosphate in the cytosol. Guanosine 3'-diphosphate 5'-triphosphate 3'-diphosphatase (EC 3.1.7.2), no gene assigned.
- 4-Methyl-5-(2-hydroxyethyl)-thiazole + ATP → 4-Methyl-5-(2-phosphoethyl)-thiazole + ADP + H+ in the cytosol. Hydroxyethylthiazole kinase (EC 2.7.1.50), encoded by WP_018142610.1.
- 2-Methyl-4-amino-5-hydroxymethylpyrimidine diphosphate + 4-Methyl-5-(2-phosphoethyl)-thiazole + H+ → Diphosphate + Thiamin monophosphate in the cytosol. Thiamine-phosphate diphosphorylase (EC 2.5.1.3), encoded by WP_018142609.1.
- ATP + Thiamin monophosphate → ADP + Thiamine diphosphate in the cytosol. Thiamine-phosphate kinase (EC 2.7.4.16), no gene assigned.
- 4-Amino-5-hydroxymethyl-2-methylpyrimidine + ATP → 4-Amino-2-methyl-5-phosphomethylpyrimidine + ADP + H+ in the cytosol. Hydroxymethylpyrimidine kinase (ATP) (EC 2.7.1.49), encoded by WP_018142607.1 or WP_018143516.1.
- 4-Amino-2-methyl-5-phosphomethylpyrimidine + ATP → 2-Methyl-4-amino-5-hydroxymethylpyrimidine diphosphate + ADP in the cytosol. Phosphomethylpyrimidine kinase (EC 2.7.4.7), encoded by WP_018142607.1 or WP_018143516.1.
- 2-Methyl-4-amino-5-hydroxymethylpyrimidine diphosphate + H2O → 4-Amino-2-methyl-5-phosphomethylpyrimidine + H+ + Phosphate in the cytosol. 2-Methyl-4-amino-5-hydroxymethylpyrimidine diphosphatase, encoded by WP_018142713.1.
- Isopentenyl diphosphate ⇌ Dimethylallyl diphosphate in the cytosol. Isopentenyl-diphosphate D-isomerase (EC 5.3.3.2), encoded by WP_018142839.1.
- Dimethylallyl diphosphate + Isopentenyl diphosphate → Geranyl diphosphate + Diphosphate in the cytosol. Dimethylallyltranstransferase (EC 2.5.1.1), encoded by WP_018143612.1.
- Geranyl diphosphate + Isopentenyl diphosphate → Farnesyl diphosphate + Diphosphate in the cytosol. Geranyltranstransferase (EC 2.5.1.10), encoded by WP_018143612.1.
- Farnesyl diphosphate + 5 Isopentenyl diphosphate → All-trans-Octaprenyl diphosphate + 5 Diphosphate in the cytosol. Octaprenyl pyrophosphate synthase (EC 2.5.1.90), encoded by WP_018143612.1.
- 1,4-Dihydroxy-2-naphthoate + All-trans-Octaprenyl diphosphate → 2-Demethylmenaquinone 8 + CO2 + H+ + Diphosphate in the cytosol. 1,4-dihydroxy-2-naphthoate octaprenyltransferase, encoded by WP_018143245.1.
- 2-Demethylmenaquinone 8 + S-Adenosyl-L-methionine → S-Adenosyl-L-homocysteine + H+ + Menaquinone 8 in the cytosol. S-adenosylmethione:2-demethylmenaquinone methyltransferase, no gene assigned.
- 3-Methyl-2-oxobutanoate + H2O + 5,10-Methylenetetrahydrofolate → 2-Dehydropantoate + 5,6,7,8-Tetrahydrofolate in the cytosol. 3-methyl-2-oxobutanoate hydroxymethyltransferase (EC 2.1.2.11), no gene assigned.
- 2-Dehydropantoate + H+ + NADPH → NADP+ + (R)-Pantoate in the cytosol. 2-dehydropantoate 2-reductase (EC 1.1.1.169), encoded by WP_018142975.1.
- Beta-Alanine + ATP + (R)-Pantoate → AMP + H+ + (R)-Pantothenate + Diphosphate in the cytosol. Pantothenate synthase (EC 6.3.2.1), no gene assigned.
- ATP + (R)-Pantothenate → D-4'-Phosphopantothenate + ADP + H+ in the cytosol. Pantothenate kinase (EC 2.7.1.33), encoded by WP_018143164.1.
- H2O + NAD+ → AMP + 2 H+ + NMN in the cytosol. NAD diphosphatase (EC 3.6.1.9), encoded by WP_018143048.1 or WP_018143342.1.
- ATP + H+ + NMN → NAD+ + Diphosphate in the cytosol. Nicotinamide-nucleotide adenylyltransferase (EC 2.7.7.18), no gene assigned.
- H2O + NMN → Ammonium + Nicotinate D-ribonucleotide in the cytosol. Nicotinamide-nucleotide amidase (EC 3.5.1.42), no gene assigned.
- ATP + NAD+ → ADP + H+ + NADP+ in the cytosol. NAD kinase (EC 2.7.1.23), encoded by WP_018143019.1.
- ATP + Deamino-NAD+ + Ammonium → AMP + H+ + NAD+ + Diphosphate in the cytosol. NAD synthase (nh3) (EC 6.3.1.5), encoded by WP_026181949.1.
- H2O + Nicotinamide → Nicotinate + Ammonium in the cytosol. Nicotinamidase (EC 3.5.1.19), encoded by WP_018143478.1.
- ATP + H2O + Nicotinate + 5-Phospho-alpha-D-ribose 1-diphosphate → ADP + Nicotinate D-ribonucleotide + Phosphate + Diphosphate in the cytosol. Nicotinic acid mononucleotide pyrophosphorylase (EC 6.3.4.21), encoded by WP_018142597.1.
- O-Succinylbenzoyl-CoA → CoA + 1,4-Dihydroxy-2-naphthoate in the cytosol. Naphthoate synthase (EC 4.1.3.36), no gene assigned.
- N-((R)-4-Phosphopantothenoyl)-L-cysteine + H+ → CO2 + Pantetheine 4'-phosphate in the cytosol. Phosphopantothenoylcysteine decarboxylase (EC 4.1.1.36), no gene assigned.
- ATP + H+ + Pantetheine 4'-phosphate → Dephospho-CoA + Diphosphate in the cytosol. Pantetheine-phosphate adenylyltransferase (EC 2.7.7.3), encoded by WP_026181757.1.
- ATP + Dephospho-CoA → ADP + CoA + H+ in the cytosol. Dephospho-CoA kinase (EC 2.7.1.24), encoded by WP_026181939.1.
- ATP + Riboflavin → ADP + FMN + H+ in the cytosol. Riboflavin kinase (EC 2.7.1.26), encoded by WP_018143122.1.
- ATP + FMN + H+ → FAD + Diphosphate in the cytosol. FMN adenylyltransferase (EC 2.7.7.2), encoded by WP_018143122.1.
- FMN + H+ + NADH → Reduced FMN + NAD+ in the cytosol. FMN reductase (EC 1.5.1.42), encoded by WP_026181942.1.
- 4-Hydroxy-L-threonine + ATP → ADP + H+ + O-Phospho-4-hydroxy-L-threonine in the cytosol. 4-Hydroxy-L-threonine kinase (EC 2.7.1), no gene assigned.
- H2O + O-Phospho-4-hydroxy-L-threonine → 4-Hydroxy-L-threonine + Phosphate in the cytosol. 4-Hydroxy-L-threonine synthase (EC 4.2.3.1), encoded by WP_018143017.1.
- H2O + Pyridoxamine 5'-phosphate → Phosphate + Pyridoxamine in the cytosol. Hypothetical enyme (EC 3.1.3.74), encoded by WP_051067185.1.
- ATP + Pyridoxamine → ADP + H+ + Pyridoxamine 5'-phosphate in the cytosol. Pyridoxamine kinase (EC 2.7.1.35), no gene assigned.
- ATP + Pyridoxal → ADP + H+ + Pyridoxal 5'-phosphate in the cytosol. Pyridoxal kinase (EC 2.7.1.35), no gene assigned.
- H2O + Pyridoxal 5'-phosphate → Phosphate + Pyridoxal in the cytosol. Pyridoxal 5-phosphate phosphatase (EC 3.1.3.74), encoded by WP_051067185.1.

Genes: WP_018142713.1, WP_018143017.1, WP_018143762.1, WP_018143233.1, WP_018143851.1, WP_018143245.1, WP_018143612.1, WP_018143787.1, WP_083907388.1, WP_018143215.1, WP_026181939.1, WP_018142975.1, WP_018143122.1, WP_026181942.1, WP_018143492.1, WP_018143221.1, WP_018143596.1, WP_018143622.1, WP_018142610.1, WP_018142607.1, WP_018143516.1, WP_051067185.1, WP_018142839.1, WP_018143048.1, WP_018143342.1, WP_018143019.1, WP_026181949.1, WP_018142597.1, WP_018143478.1, WP_018143164.1, WP_026181757.1, WP_018142609.1